Polypeptide chain elongation in Kineothrix alysoides

Class: Protein biosynthesis. Proteins placed by automatic annotation (unreviewed entries).

Other members. Genes: efp (EDD76_103247, A0A4R1R3P3)
